# Chromatin organisation > DNA methylation > RNA-independent DNA methylation > DNA chromomethylase (CMT)

Organism: Magnolia biondii
Source: MapMan bin assignment (PLAZA 5.0)

Genes assigned to this bin (2):
- MBI13_g29649_MAGBIO
- MBI13_g42370_MAGBIO

Identifier: 12.5.2.4
Parent bin: Chromatin organisation > DNA methylation > RNA-independent DNA methylation
